Purine metabolism - Paraburkholderia sabiae
KEGG pathway psaa00230
Organism: Paraburkholderia sabiae (Prokaryotes > Bacteria > Betaproteobacteria > Paraburkholderia)
The steps and any description are KEGG's general ones. This genome's genes are matched to them by orthology.
Class: Metabolism > Nucleotide metabolism

De novo purine biosynthesis, PRPP + glutamine => IMP (module M00048, complete in this genome):
1) 5-Phospho-alpha-D-ribose 1-diphosphate + L-Glutamine => 5-Phosphoribosylamine. 5-Phosphoribosylamine + Diphosphate + L-Glutamate <=> L-Glutamine + 5-Phospho-alpha-D-ribose 1-diphosphate + H2O (R01072, EC 2.4.2.14). Catalysed by amidophosphoribosyltransferase: purF (QEN71_17680).
2) 5-Phosphoribosylamine => 5'-Phosphoribosylglycinamide. ATP + 5-Phosphoribosylamine + Glycine <=> ADP + Orthophosphate + 5'-Phosphoribosylglycinamide (R04144, EC 6.3.4.13). Catalysed by phosphoribosylamine---glycine ligase: purD (QEN71_24395).
3) 5'-Phosphoribosylglycinamide => 5'-Phosphoribosyl-N-formylglycinamide. 10-Formyltetrahydrofolate + 5'-Phosphoribosylglycinamide <=> Tetrahydrofolate + 5'-Phosphoribosyl-N-formylglycinamide (R04325, EC 2.1.2.2). Catalysed by phosphoribosylglycinamide formyltransferase 1: purN (QEN71_03040). Alternatively: Formate + ATP + 5'-Phosphoribosylglycinamide <=> ADP + Orthophosphate + 5'-Phosphoribosyl-N-formylglycinamide (R06974, EC 6.3.1.21). Catalysed by phosphoribosylglycinamide formyltransferase 2: purT (QEN71_24505).
4) 5'-Phosphoribosyl-N-formylglycinamide => 2-(Formamido)-N1-(5'-phosphoribosyl)acetamidine. ATP + 5'-Phosphoribosyl-N-formylglycinamide + L-Glutamine + H2O <=> ADP + Orthophosphate + 2-(Formamido)-N1-(5'-phosphoribosyl)acetamidine + L-Glutamate (R04463, EC 6.3.5.3). Catalysed by phosphoribosylformylglycinamidine synthase: purL (QEN71_21915).
5) 2-(Formamido)-N1-(5'-phosphoribosyl)acetamidine => Aminoimidazole ribotide. ATP + 2-(Formamido)-N1-(5'-phosphoribosyl)acetamidine <=> ADP + Orthophosphate + Aminoimidazole ribotide (R04208, EC 6.3.3.1). Catalysed by phosphoribosylformylglycinamidine cyclo-ligase: purM (QEN71_26440).
6) Aminoimidazole ribotide => 5-Carboxyamino-1-(5-phospho-D-ribosyl)imidazole. ATP + Aminoimidazole ribotide + HCO3- <=> ADP + Orthophosphate + 5-Carboxyamino-1-(5-phospho-D-ribosyl)imidazole (R07404, EC 6.3.4.18). Catalysed by 5-(carboxyamino)imidazole ribonucleotide synthase: QEN71_02450.
7) 5-Carboxyamino-1-(5-phospho-D-ribosyl)imidazole <=> 1-(5-Phospho-D-ribosyl)-5-amino-4-imidazolecarboxylate (R07405, EC 5.4.99.18). Catalysed by 5-(carboxyamino)imidazole ribonucleotide mutase: purE (QEN71_02445).
8) 1-(5-Phospho-D-ribosyl)-5-amino-4-imidazolecarboxylate <=> 1-(5'-Phosphoribosyl)-5-amino-4-(N-succinocarboxamide)-imidazole. ATP + 1-(5-Phospho-D-ribosyl)-5-amino-4-imidazolecarboxylate + L-Aspartate <=> ADP + Orthophosphate + 1-(5'-Phosphoribosyl)-5-amino-4-(N-succinocarboxamide)-imidazole (R04591, EC 6.3.2.6). Catalysed by phosphoribosylaminoimidazole-succinocarboxamide synthase: QEN71_02440.
9) 1-(5'-Phosphoribosyl)-5-amino-4-(N-succinocarboxamide)-imidazole <=> 1-(5'-Phosphoribosyl)-5-amino-4-imidazolecarboxamide. 1-(5'-Phosphoribosyl)-5-amino-4-(N-succinocarboxamide)-imidazole <=> Fumarate + 1-(5'-Phosphoribosyl)-5-amino-4-imidazolecarboxamide (R04559, EC 4.3.2.2). Catalysed by adenylosuccinate lyase: purB (QEN71_26895).
10) 1-(5'-Phosphoribosyl)-5-amino-4-imidazolecarboxamide => 1-(5'-Phosphoribosyl)-5-formamido-4-imidazolecarboxamide. 10-Formyltetrahydrofolate + 1-(5'-Phosphoribosyl)-5-amino-4-imidazolecarboxamide <=> Tetrahydrofolate + 1-(5'-Phosphoribosyl)-5-formamido-4-imidazolecarboxamide (R04560, EC 2.1.2.3). Catalysed by phosphoribosylaminoimidazolecarboxamide formyltransferase / IMP cyclohydrolase: purH (QEN71_26775).
11) 1-(5'-Phosphoribosyl)-5-formamido-4-imidazolecarboxamide <=> IMP. IMP + H2O <=> 1-(5'-Phosphoribosyl)-5-formamido-4-imidazolecarboxamide (R01127, EC 3.5.4.10). Catalysed by phosphoribosylaminoimidazolecarboxamide formyltransferase / IMP cyclohydrolase: purH.

Adenine ribonucleotide degradation, AMP => Urate (module M00958, complete in this genome):
1) AMP => IMP. Reaction R00181. No gene is listed for this step.
2) IMP => Inosine. IMP + H2O <=> Inosine + Orthophosphate (R01126, EC 3.1.3.5). Catalysed by 5'-nucleotidase: QEN71_01980; 5'/3'-nucleotidase: surE (QEN71_22250), surE (QEN71_32140).
3) From the substrate of step 1: AMP => Adenosine. AMP + H2O <=> Adenosine + Orthophosphate (R00183, EC 3.1.3.5). Catalysed by 5'-nucleotidase: QEN71_01980; 5'/3'-nucleotidase: surE.
4) Adenosine => Inosine. Adenosine + H2O <=> Inosine + Ammonia (R01560, EC 3.5.4.4). Catalysed by purine-nucleoside/S-methyl-5'-thioadenosine phosphorylase / adenosine deaminase: pgeF (QEN71_22205).
5) Inosine <=> Hypoxanthine. Inosine + Orthophosphate <=> Hypoxanthine + alpha-D-Ribose 1-phosphate (R01863, EC 2.4.2.1). Catalysed by purine-nucleoside/S-methyl-5'-thioadenosine phosphorylase / adenosine deaminase: pgeF; purine/pyrimidine-nucleoside phosphorylase: QEN71_33285.
6) Hypoxanthine => Xanthine. Hypoxanthine + NAD+ + H2O <=> Xanthine + NADH + H+ (R01768, EC 1.17.1.4). Catalysed by xanthine dehydrogenase YagR molybdenum-binding subunit: QEN71_12360, QEN71_20610; xanthine dehydrogenase YagS FAD-binding subunit: QEN71_12365, QEN71_20615; xanthine dehydrogenase small subunit: xdhA (QEN71_03920), xdhA (QEN71_26080); xanthine dehydrogenase large subunit: xdhB (QEN71_03915), xdhB (QEN71_26075); xanthine dehydrogenase YagT iron-sulfur-binding subunit: QEN71_12370, QEN71_20620.
7) Xanthine => Urate. Xanthine + NAD+ + H2O <=> Urate + NADH + H+ (R02103, EC 1.17.1.4). Catalysed by xanthine dehydrogenase YagR molybdenum-binding subunit: QEN71_12360, QEN71_20610; xanthine dehydrogenase YagS FAD-binding subunit: QEN71_12365, QEN71_20615; xanthine dehydrogenase small subunit: xdhA; xanthine dehydrogenase large subunit: xdhB; xanthine dehydrogenase YagT iron-sulfur-binding subunit: QEN71_12370, QEN71_20620.

Guanine ribonucleotide biosynthesis, IMP => GDP,GTP (module M00050, complete in this genome):
1) IMP => Xanthosine 5'-phosphate. IMP + NAD+ + H2O <=> Xanthosine 5'-phosphate + NADH + H+ (R01130, EC 1.1.1.205). Catalysed by IMP dehydrogenase: guaB (QEN71_06540).
2) Xanthosine 5'-phosphate => GMP. ATP + Xanthosine 5'-phosphate + Ammonia <=> AMP + Diphosphate + GMP (R01230, EC 6.3.5.2). Catalysed by GMP synthase (glutamine-hydrolysing): guaA (QEN71_06550), QEN71_29460. Alternatively: ATP + Xanthosine 5'-phosphate + L-Glutamine + H2O <=> AMP + Diphosphate + GMP + L-Glutamate (R01231, EC 6.3.5.2). Catalysed by GMP synthase (glutamine-hydrolysing): guaA, QEN71_29460.
3) GMP <=> GDP. ATP + GMP <=> ADP + GDP (R00332, EC 2.7.4.8). Catalysed by guanylate kinase: gmk (QEN71_03655).
4) GDP <=> GTP. ATP + GDP <=> ADP + GTP (R00330, EC 2.7.4.6). Catalysed by nucleoside-diphosphate kinase: ndk (QEN71_05960).

Adenine ribonucleotide biosynthesis, IMP => ADP,ATP (module M00049, complete in this genome):
1) IMP => N6-(1,2-Dicarboxyethyl)-AMP. GTP + IMP + L-Aspartate <=> GDP + Orthophosphate + N6-(1,2-Dicarboxyethyl)-AMP (R01135, EC 6.3.4.4). Catalysed by adenylosuccinate synthase: QEN71_06030.
2) N6-(1,2-Dicarboxyethyl)-AMP => AMP. N6-(1,2-Dicarboxyethyl)-AMP <=> Fumarate + AMP (R01083, EC 4.3.2.2). Catalysed by adenylosuccinate lyase: purB.
3) AMP <=> ADP. ATP + AMP <=> 2 ADP (R00127, EC 2.7.4.3). Catalysed by adenylate kinase: adk (QEN71_02815).
4) ADP <=> ATP. ATP + NDP <=> ADP + Nucleoside triphosphate (R00331, EC 2.7.4.6). Catalysed by nucleoside-diphosphate kinase: ndk.

Deoxyribonucleotide biosynthesis, ADP/GDP/CDP/UDP => dATP/dGTP/dCTP/dUTP (module M00053, complete in this genome):
1) ADP => dADP. dADP + Thioredoxin disulfide + H2O <=> Thioredoxin + ADP (R02017, EC 1.17.4.1). Catalysed by ribonucleoside-diphosphate reductase alpha chain: QEN71_08300, QEN71_27215; ribonucleoside-diphosphate reductase beta chain: QEN71_27205.
2) dADP <=> dATP. ATP + dADP <=> ADP + dATP (R01137, EC 2.7.4.6). Catalysed by nucleoside-diphosphate kinase: ndk.
3) New starting compound: GDP => dGDP. dGDP + Thioredoxin disulfide + H2O <=> GDP + Thioredoxin (R02019, EC 1.17.4.1). Catalysed by ribonucleoside-diphosphate reductase alpha chain: QEN71_08300, QEN71_27215; ribonucleoside-diphosphate reductase beta chain: QEN71_27205.
4) dGDP <=> dGTP. ATP + dGDP <=> ADP + dGTP (R01857, EC 2.7.4.6). Catalysed by nucleoside-diphosphate kinase: ndk.
5) New starting compound: CDP => dCDP. dCDP + Thioredoxin disulfide + H2O <=> Thioredoxin + CDP (R02024, EC 1.17.4.1). Catalysed by ribonucleoside-diphosphate reductase alpha chain: QEN71_08300, QEN71_27215; ribonucleoside-diphosphate reductase beta chain: QEN71_27205.
6) dCDP => dCTP. ATP + dCDP <=> ADP + dCTP (R02326, EC 2.7.4.6). Catalysed by nucleoside-diphosphate kinase: ndk.
7) New starting compound: UDP => dUDP. dUDP + Thioredoxin disulfide + H2O <=> Thioredoxin + UDP (R02018, EC 1.17.4.1). Catalysed by ribonucleoside-diphosphate reductase alpha chain: QEN71_08300, QEN71_27215; ribonucleoside-diphosphate reductase beta chain: QEN71_27205.
8) dUDP => dUTP. ATP + dUDP <=> ADP + dUTP (R02331, EC 2.7.4.6). Catalysed by nucleoside-diphosphate kinase: ndk.

Guanine ribonucleotide degradation, GMP => Urate (module M00959, complete in this genome):
1) GMP => Guanosine. GMP + H2O <=> Guanosine + Orthophosphate (R01227, EC 3.1.3.5). Catalysed by 5'-nucleotidase: QEN71_01980; 5'/3'-nucleotidase: surE.
2) Guanosine <=> Guanine. Guanosine + Orthophosphate <=> Guanine + alpha-D-Ribose 1-phosphate (R02147, EC 2.4.2.1). Catalysed by purine-nucleoside/S-methyl-5'-thioadenosine phosphorylase / adenosine deaminase: pgeF; purine/pyrimidine-nucleoside phosphorylase: QEN71_33285.
3) Guanine => Xanthine. Guanine + H2O <=> Xanthine + Ammonia (R01676, EC 3.5.4.3). Catalysed by guanine deaminase: guaD (QEN71_03900), QEN71_38620.
4) Xanthine => Urate. Reaction R02103 (QEN71_12360, QEN71_20610, QEN71_12365, QEN71_20615, xdhA, xdhB, QEN71_12370, QEN71_20620), as in step 7 of module M00958.

Purine degradation, xanthine => urea (module M00546, partly present):
1) Xanthine => Urate. Reaction R02103 (QEN71_12360, QEN71_20610, QEN71_12365, QEN71_20615, xdhA, xdhB, QEN71_12370, QEN71_20620), as in step 7 of module M00958.
2) Urate => 5-Hydroxyisourate. Reaction R02106 or R09514. No gene is listed for this step.
3) 5-Hydroxyisourate => 5-Hydroxy-2-oxo-4-ureido-2,5-dihydro-1H-imidazole-5-carboxylate. 5-Hydroxyisourate + H2O <=> 5-Hydroxy-2-oxo-4-ureido-2,5-dihydro-1H-imidazole-5-carboxylate (R06601, EC 3.5.2.17). Catalysed by 5-hydroxyisourate hydrolase: uraH (QEN71_07045).
4) 5-Hydroxy-2-oxo-4-ureido-2,5-dihydro-1H-imidazole-5-carboxylate => (S)-Allantoin. 5-Hydroxy-2-oxo-4-ureido-2,5-dihydro-1H-imidazole-5-carboxylate <=> (S)-Allantoin + CO2 (R06604, EC 4.1.1.97). Catalysed by 2-oxo-4-hydroxy-4-carboxy-5-ureidoimidazoline decarboxylase: uraD (QEN71_07025).
5) (S)-Allantoin <=> Allantoate. (S)-Allantoin + H2O <=> Allantoate (R02425, EC 3.5.2.5). Catalysed by allantoinase: puuE (QEN71_07020).
6) Allantoate <=> Urea. Allantoate + H2O <=> (S)-Ureidoglycolate + Urea (R02422, EC 3.5.3.4). Catalysed by allantoicase: alc (QEN71_07030), alc (QEN71_26985).

Further reactions:
  D-Ribose 5-phosphate => 5-Phospho-alpha-D-ribose 1-diphosphate. ATP + D-Ribose 5-phosphate <=> AMP + 5-Phospho-alpha-D-ribose 1-diphosphate (R01049, EC 2.7.6.1). Catalysed by ribose-phosphate pyrophosphokinase: QEN71_01695, prs (QEN71_35455).
  1-(5'-Phosphoribosyl)-5-amino-4-imidazolecarboxamide <=> 5-Amino-4-imidazolecarboxyamide. 1-(5'-Phosphoribosyl)-5-amino-4-imidazolecarboxamide + Diphosphate <=> 5-Amino-4-imidazolecarboxyamide + 5-Phospho-alpha-D-ribose 1-diphosphate (R04378, EC 2.4.2.7). Catalysed by adenine phosphoribosyltransferase: QEN71_01790.
  AMP => Adenine. AMP + H2O <=> Adenine + D-Ribose 5-phosphate (R00182, EC 3.2.2.4). Catalysed by AMP nucleosidase: QEN71_17860.
  Adenine => Hypoxanthine. Adenine + H2O <=> Hypoxanthine + Ammonia (R01244, EC 3.5.4.2). Catalysed by adenine deaminase: QEN71_03905.
  Hypoxanthine => IMP. IMP + Diphosphate <=> Hypoxanthine + 5-Phospho-alpha-D-ribose 1-diphosphate (R01132, EC 2.4.2.8). Catalysed by hypoxanthine phosphoribosyltransferase: QEN71_27240.
  dAMP <=> dADP. ATP + dAMP <=> ADP + dADP (R01547, EC 2.7.4.3). Catalysed by adenylate kinase: adk.
  dAMP <=> Deoxyadenosine. dAMP + H2O <=> Deoxyadenosine + Orthophosphate (R02088, EC 3.1.3.5). Catalysed by 5'-nucleotidase: QEN71_01980; 5'/3'-nucleotidase: surE.
  AMP <=> Adenine. AMP + Diphosphate <=> Adenine + 5-Phospho-alpha-D-ribose 1-diphosphate (R00190, EC 2.4.2.7). Catalysed by adenine phosphoribosyltransferase: QEN71_01790.
  Adenosine <=> AMP. ATP + Adenosine <=> ADP + AMP (R00185, EC 2.7.1.20). Catalysed by adenosine kinase: QEN71_27185.
  Adenosine <=> Adenine. Adenosine + Orthophosphate <=> Adenine + alpha-D-Ribose 1-phosphate (R01561, EC 2.4.2.1). Catalysed by purine-nucleoside/S-methyl-5'-thioadenosine phosphorylase / adenosine deaminase: pgeF; purine/pyrimidine-nucleoside phosphorylase: QEN71_33285.
  Xanthine => Xanthosine 5'-phosphate. Xanthosine 5'-phosphate + Diphosphate <=> Xanthine + 5-Phospho-alpha-D-ribose 1-diphosphate (R02142, EC 2.4.2.8). Catalysed by hypoxanthine phosphoribosyltransferase: QEN71_27240.
  Xanthosine 5'-phosphate => Xanthosine. Xanthosine 5'-phosphate + H2O <=> Xanthosine + Orthophosphate (R02719, EC 3.1.3.5). Catalysed by 5'-nucleotidase: QEN71_01980; 5'/3'-nucleotidase: surE.
  Xanthosine <=> Xanthine. Xanthosine + Orthophosphate <=> Xanthine + alpha-D-Ribose 1-phosphate (R02297, EC 2.4.2.1). Catalysed by purine/pyrimidine-nucleoside phosphorylase: QEN71_33285.
  (S)-Allantoin <=> (R)(-)-Allantoin (R03925, EC 5.1.99.3). Catalysed by allantoin racemase: QEN71_07015.
  (S)-Ureidoglycolate <=> Urea + Glyoxylate. (S)-Ureidoglycolate <=> Glyoxylate + Urea (R00776, EC 4.3.2.3). Catalysed by ureidoglycolate lyase: QEN71_07035, QEN71_26980.
  Urea => HCO3- + Ammonia. Urea + 2 H2O <=> HCO3- + 2 Ammonia (R13420, EC 3.5.1.5). Catalysed by urease subunit alpha: ureC (QEN71_25375); urease subunit beta: QEN71_25370; urease subunit gamma: ureA (QEN71_25365).
  Carbamoyl phosphate => HCO3- + Ammonia. ATP + Ammonia + HCO3- <=> ADP + Carbamoyl phosphate + H2O (R00150, EC 2.7.2.2). Catalysed by carbamate kinase: arcC (QEN71_33040).
  ADP => P1,P4-Bis(5'-adenosyl)tetraphosphate. ADP + ATP <=> Orthophosphate + P1,P4-Bis(5'-adenosyl)tetraphosphate (R00126, EC 2.7.7.53). Catalysed by sulfate adenylyltransferase (ADP) / ATP adenylyltransferase: QEN71_33095.
  P1,P4-Bis(5'-adenosyl)tetraphosphate => ADP. P1,P4-Bis(5'-adenosyl)tetraphosphate + H2O <=> 2 ADP (R00125, EC 3.6.1.41). Catalysed by bis(5'-nucleosyl)-tetraphosphatase (symmetrical): QEN71_25760.
  ATP => 3',5'-Cyclic AMP. ATP <=> 3',5'-Cyclic AMP + Diphosphate (R00089, EC 4.6.1.1). Catalysed by adenylate cyclase: QEN71_13770, QEN71_33885.
  3',5'-Cyclic AMP => AMP. 3',5'-Cyclic AMP + H2O <=> AMP (R00191, EC 3.1.4.53). Catalysed by 3',5'-cyclic-AMP phosphodiesterase: QEN71_05540.
  Guanine => GMP. GMP + Diphosphate <=> Guanine + 5-Phospho-alpha-D-ribose 1-diphosphate (R01229, EC 2.4.2.8). Catalysed by hypoxanthine phosphoribosyltransferase: QEN71_27240.
  dGTP => dGMP. dGTP + H2O <=> dGMP + Diphosphate (R01855, EC 3.6.1.-). Catalysed by XTP/dITP diphosphohydrolase: rdgB (QEN71_03640).
  dGMP <=> Deoxyguanosine. dGMP + H2O <=> Deoxyguanosine + Orthophosphate (R01968, EC 3.1.3.5). Catalysed by 5'-nucleotidase: QEN71_01980; 5'/3'-nucleotidase: surE.
  dGMP <=> dGDP. ATP + dGMP <=> ADP + dGDP (R02090, EC 2.7.4.8). Catalysed by guanylate kinase: gmk.
  N6-Succino-2-amino-2'-deoxyadenylate => dZMP. N6-Succino-2-amino-2'-deoxyadenylate <=> dZMP + Fumarate (R12851, EC 4.3.2.2). Catalysed by adenylosuccinate lyase: purB.
  dZMP => dZDP. dZMP + ATP <=> dZDP + ADP (R12852, EC 2.7.4.8). Catalysed by guanylate kinase: gmk.
  dZDP => dZTP. dZDP + ATP <=> dZTP + ADP (R12853, EC 2.7.4.6). Catalysed by nucleoside-diphosphate kinase: ndk.
  dGTP => Deoxyguanosine. dGTP + H2O <=> Deoxyguanosine + Triphosphate (R01856, EC 3.1.5.1). Catalysed by dGTPase: QEN71_28025.
  GTP => Guanosine 3'-diphosphate 5'-triphosphate. ATP + GTP <=> AMP + Guanosine 3'-diphosphate 5'-triphosphate (R00429, EC 2.7.6.5). Catalysed by GTP pyrophosphokinase: QEN71_05265; GTP diphosphokinase / guanosine-3',5'-bis(diphosphate) 3'-diphosphatase: QEN71_03665, QEN71_11000.
  Guanosine 3'-diphosphate 5'-triphosphate <=> Guanosine 3',5'-bis(diphosphate). Guanosine 3'-diphosphate 5'-triphosphate + H2O <=> Guanosine 3',5'-bis(diphosphate) + Orthophosphate (R03409, EC 3.6.1.11, 3.6.1.40). Catalysed by exopolyphosphatase / guanosine-5'-triphosphate,3'-diphosphate pyrophosphatase: ppx (QEN71_04855).
  Guanosine 3',5'-bis(diphosphate) <=> GDP. Guanosine 3',5'-bis(diphosphate) + H2O <=> GDP + Diphosphate (R00336, EC 3.1.7.2). Catalysed by GTP diphosphokinase / guanosine-3',5'-bis(diphosphate) 3'-diphosphatase: QEN71_03665, QEN71_11000.
  GTP => 3',5'-Cyclic GMP. GTP <=> 3',5'-Cyclic GMP + Diphosphate (R00434, EC 4.6.1.1). Catalysed by adenylate cyclase: QEN71_13770, QEN71_33885.
  IDP <=> ITP. ATP + IDP <=> ADP + ITP (R00722, EC 2.7.4.6). Catalysed by nucleoside-diphosphate kinase: ndk.
  ITP => IMP. ITP + H2O <=> IMP + Diphosphate (R00720, EC 3.6.1.66). Catalysed by XTP/dITP diphosphohydrolase: rdgB.
  ADP-ribose => D-Ribose 5-phosphate. ADP-ribose + H2O <=> AMP + D-Ribose 5-phosphate (R01054, EC 3.6.1.13, 3.6.1.-). Catalysed by ADP-ribose diphosphatase: QEN71_24070.
  alpha-D-Ribose 1-phosphate <=> D-Ribose 5-phosphate (R01057, EC 5.4.2.2). Catalysed by phosphomannomutase / phosphoglucomutase: QEN71_25410.
  XTP => Xanthosine 5'-phosphate. XTP + H2O <=> Xanthosine 5'-phosphate + Diphosphate (R02720, EC 3.6.1.66). Catalysed by XTP/dITP diphosphohydrolase: rdgB.
  dIDP <=> dITP. ATP + dIDP <=> ADP + dITP (R03530, EC 2.7.4.6). Catalysed by nucleoside-diphosphate kinase: ndk.
  dITP => 2'-Deoxyinosine 5'-phosphate. dITP + H2O <=> 2'-Deoxyinosine 5'-phosphate + Diphosphate (R03531, EC 3.6.1.66). Catalysed by XTP/dITP diphosphohydrolase: rdgB.
  3'-AMP => Adenosine. 3'-AMP + H2O <=> Adenosine + Orthophosphate (R01562, EC 3.1.3.6). Catalysed by 5'/3'-nucleotidase: surE.
  Guanosine 3'-phosphate => Guanosine. Guanosine 3'-phosphate + H2O <=> Guanosine + Orthophosphate (R02148, EC 3.1.3.6). Catalysed by 5'/3'-nucleotidase: surE.
  Sulfate => Adenylyl sulfate. ATP + Sulfate <=> Diphosphate + Adenylyl sulfate (R00529, EC 2.7.7.4). Catalysed by sulfate adenylyltransferase subunit 1: QEN71_25230; sulfate adenylyltransferase subunit 2: cysD (QEN71_25235).
  Adenylyl sulfate => 3'-Phosphoadenylyl sulfate. ATP + Adenylyl sulfate <=> ADP + 3'-Phosphoadenylyl sulfate (R00509, EC 2.7.1.25). Catalysed by adenylylsulfate kinase: cysC (QEN71_25810), cysC (QEN71_42080).
  Adenylyl sulfate => P1,P4-Bis(5'-adenosyl)tetraphosphate. Adenylyl sulfate + ATP <=> Sulfate + P1,P4-Bis(5'-adenosyl)tetraphosphate (R01618, EC 2.7.7.53). Catalysed by sulfate adenylyltransferase (ADP) / ATP adenylyltransferase: QEN71_33095.

Compounds on the reference map, across all species:
ATP; ADP; CO2; Ammonia; AMP; GDP; Glycine; DNA; GTP; RNA; Glyoxylate; 3'-Phosphoadenylyl sulfate; Adenosine 3',5'-bisphosphate; Sulfate; L-Glutamine; ITP; Urea; IDP; D-Ribose 5-phosphate; 5-Phospho-alpha-D-ribose 1-diphosphate; IMP; dATP; GMP; Adenine; Carbamoyl phosphate; dADP; Oxalate; Adenosine; Adenylyl sulfate; Guanine; Hypoxanthine; dGTP; HCO3-; Inosine; ADP-ribose; Deoxyguanosine; dAMP; dGDP; dGMP; Urate; Xanthine; Guanosine; Allantoate; Deoxyadenosine; 3',5'-Cyclic AMP; (S)-Ureidoglycolate; alpha-D-Ribose 1-phosphate; Xanthosine 5'-phosphate; XTP; Oxalureate; 3',5'-Cyclic GMP; Guanosine 3',5'-bis(diphosphate); P1,P4-Bis(5'-adenosyl)tetraphosphate; P1,P4-Bis(5'-guanosyl) tetraphosphate; dIDP; dITP; 3'-AMP; Oxamate; Xanthosine; (S)-Ureidoglycine; (R)(-)-Allantoin; (S)-Allantoin; 2',3'-Cyclic AMP; N-Formiminoglycine; 5-Phosphoribosylamine; Aminoimidazole ribotide; Adenosine tetraphosphate; Inosine 5'-tetraphosphate; N6-(1,2-Dicarboxyethyl)-AMP; 5'-Phosphoribosylglycinamide; 5-Amino-4-imidazolecarboxyamide; 5'-Phosphoribosyl-N-formylglycinamide; P1,P4-Bis(5'-xanthosyl) tetraphosphate; Guanosine 3'-diphosphate 5'-triphosphate; 2-(Formamido)-N1-(5'-phosphoribosyl)acetamidine; 1-(5'-Phosphoribosyl)-5-amino-4-imidazolecarboxamide; 1-(5'-Phosphoribosyl)-5-formamido-4-imidazolecarboxamide; 1-(5-Phospho-D-ribosyl)-5-amino-4-imidazolecarboxylate; 1-(5'-Phosphoribosyl)-5-amino-4-(N-succinocarboxamide)-imidazole; 5-Aminoimidazole; Deoxyinosine; Urate-3-ribonucleoside; 5-Ureido-4-imidazole carboxylate; 5-Amino-4-imidazole carboxylate; Acetyl adenylate; Guanosine 3'-phosphate; 2',3'-Cyclic GMP; Imidazolone; 2'-Deoxyinosine 5'-phosphate; P1,P3-Bis(5'-adenosyl) triphosphate; 5'-Benzoylphosphoadenosine; 5'-Butyrylphosphoinosine; 5-Hydroxyisourate; 5-Hydroxy-2-oxo-4-ureido-2,5-dihydro-1H-imidazole-5-carboxylate; 5-Carboxyamino-1-(5-phospho-D-ribosyl)imidazole; N6-Succino-2-amino-2'-deoxyadenylate; dZMP; dZDP; dZTP; 8-Hydroxyadenine; 2,8-Dihydroxyadenine

Modules complete in this genome:
  De novo purine biosynthesis, PRPP + glutamine => IMP (M00048)
  Adenine ribonucleotide biosynthesis, IMP => ADP,ATP (M00049)
  Guanine ribonucleotide biosynthesis, IMP => GDP,GTP (M00050)
  Deoxyribonucleotide biosynthesis, ADP/GDP/CDP/UDP => dATP/dGTP/dCTP/dUTP (M00053)
  PRPP biosynthesis, ribose-5P => PRPP (M00005)
  Guanine ribonucleotide degradation, GMP => Urate (M00959)
  Adenine ribonucleotide degradation, AMP => Urate (M00958)

Related pathways:
  Pentose phosphate pathway; Arginine biosynthesis; Alanine, aspartate and glutamate metabolism; Glycine, serine and threonine metabolism; Histidine metabolism; Glyoxylate and dicarboxylate metabolism; Thiamine metabolism; Riboflavin metabolism; Folate biosynthesis
